Organism: Physcomitrium patens
Source: MapMan bin assignment (MapMan store resource 542)

Genes assigned to this bin (3):
- pp3c12_11700v3.1
- pp3c19_15980v3.1
- pp3c22_17180v3.1

MapMan bin: Protein biosynthesis > organelle machinery > translation elongation > elongation factor (EF-G)
Identifier: 17.6.4.3
Parent bin: Protein biosynthesis > organelle machinery > translation elongation
